Pyridoxamine anabolism

Organism: Eucalyptus grandis
Source: Plant Reactome R-EGR-1119303

Inferred computationally, by protein orthology, from the curated rice pathway; names of forms and residue numbers follow that pathway's proteins.

Part of: Cofactor biosyntheses

Steps:

Reaction 1: Pyridoxal kinase
Equation: ATP + PXL -> ADP + PXLP
Takes place in: cytosol
Catalyst: LOC104449691, pyridoxal kinase activity (EC 2.7.1.35)
Where:
  PXL = pyridoxal
  PXLP = pyridoxal 5'-phosphate(2-)

Members (1): LOC104449691